# Folate biosynthesis - Helianthus annuus (common sunflower)
KEGG pathway han00790
Organism: Helianthus annuus (common sunflower) (Eukaryotes > Plants > Eudicots > Daisy family)
The steps and any description are KEGG's general ones. This genome's genes are matched to them by orthology.
Class: Metabolism > Metabolism of cofactors and vitamins

[Tetrahydrofolate biosynthesis, GTP => THF (module M00126, complete in this genome)]
(1) GTP => Formamidopyrimidine nucleoside triphosphate. GTP + H2O <=> Formamidopyrimidine nucleoside triphosphate (R00428, EC 3.5.4.16). Catalysed by GTP cyclohydrolase IA: 110871823.
(2) Formamidopyrimidine nucleoside triphosphate => 2,5-Diaminopyrimidine nucleoside triphosphate. Formamidopyrimidine nucleoside triphosphate + H2O <=> 2,5-Diaminopyrimidine nucleoside triphosphate + Formate (R05046, EC 3.5.4.16). Catalysed by GTP cyclohydrolase IA: 110871823.
(3) 2,5-Diaminopyrimidine nucleoside triphosphate <=> 2,5-Diamino-6-(5'-triphosphoryl-3',4'-trihydroxy-2'-oxopentyl)-amino-4-oxopyrimidine (R05048, EC 3.5.4.16). Catalysed by GTP cyclohydrolase IA: 110871823.
(4) 2,5-Diamino-6-(5'-triphosphoryl-3',4'-trihydroxy-2'-oxopentyl)-amino-4-oxopyrimidine => 7,8-Dihydroneopterin 3'-triphosphate. 7,8-Dihydroneopterin 3'-triphosphate + H2O <=> 2,5-Diamino-6-(5'-triphosphoryl-3',4'-trihydroxy-2'-oxopentyl)-amino-4-oxopyrimidine (R04639, EC 3.5.4.16). Catalysed by GTP cyclohydrolase IA: 110871823.
(5) 7,8-Dihydroneopterin 3'-triphosphate => Dihydroneopterin phosphate. Reaction R04638. No gene is listed for this step.
(6) Dihydroneopterin phosphate => 7,8-Dihydroneopterin. Reaction R04621. No gene is listed for this step.
- Alternative to steps 5-6: 7,8-Dihydroneopterin 3'-triphosphate => 7,8-Dihydroneopterin. 7,8-Dihydroneopterin 3'-triphosphate + 3 H2O <=> 7,8-Dihydroneopterin + 3 Orthophosphate (R04620, EC 3.1.3.1). Catalysed by alkaline phosphatase D: 110907952.
(7) 7,8-Dihydroneopterin => 6-(Hydroxymethyl)-7,8-dihydropterin. 7,8-Dihydroneopterin <=> Glycolaldehyde + 6-(Hydroxymethyl)-7,8-dihydropterin (R03504, EC 4.1.2.25). Catalysed by 7,8-dihydroneopterin aldolase/epimerase/oxygenase: 110898218, 110940628.
(8) 6-(Hydroxymethyl)-7,8-dihydropterin => 6-Hydroxymethyl-7,8-dihydropterin diphosphate. ATP + 6-(Hydroxymethyl)-7,8-dihydropterin <=> AMP + 6-Hydroxymethyl-7,8-dihydropterin diphosphate (R03503, EC 2.7.6.3). Catalysed by 2-amino-4-hydroxy-6-hydroxymethyldihydropteridine diphosphokinase / dihydropteroate synthase: 110895339, 110930934.
(9) From the product of step 7: 6-(Hydroxymethyl)-7,8-dihydropterin => Dihydropteroate. 6-(Hydroxymethyl)-7,8-dihydropterin + 4-Aminobenzoate <=> Dihydropteroate + H2O (R03066, EC 2.5.1.15). Catalysed by 2-amino-4-hydroxy-6-hydroxymethyldihydropteridine diphosphokinase / dihydropteroate synthase: 110895339, 110930934.
(10) From the product of step 8: 6-Hydroxymethyl-7,8-dihydropterin diphosphate => Dihydropteroate. 6-Hydroxymethyl-7,8-dihydropterin diphosphate + 4-Aminobenzoate <=> Diphosphate + Dihydropteroate (R03067, EC 2.5.1.15). Catalysed by 2-amino-4-hydroxy-6-hydroxymethyldihydropteridine diphosphokinase / dihydropteroate synthase: 110895339, 110930934.
(11) Dihydropteroate => Dihydrofolate. ATP + Dihydropteroate + L-Glutamate <=> ADP + Orthophosphate + Dihydrofolate (R02237, EC 6.3.2.12, 6.3.2.17). Catalysed by folylpolyglutamate synthase: 110872630, 110877709, 110885412; dihydrofolate synthase: 110905160.
(12) Dihydrofolate <=> Tetrahydrofolate. Tetrahydrofolate + NAD+ <=> Dihydrofolate + NADH + H+ (R00936, EC 1.5.1.3). Catalysed by dihydrofolate reductase: 110912216; dihydrofolate reductase / thymidylate synthase: 110900389, 110929462. Alternatively: Tetrahydrofolate + NADP+ <=> Dihydrofolate + NADPH + H+ (R00939, EC 1.5.1.3). Catalysed by dihydrofolate reductase: 110912216; dihydrofolate reductase / thymidylate synthase: 110900389, 110929462.

[Molybdenum cofactor biosynthesis, GTP => molybdenum cofactor (module M00880, complete in this genome)]
(1) GTP => (8S)-3',8-Cyclo-7,8-dihydroguanosine 5'-triphosphate. GTP + S-Adenosyl-L-methionine + Reduced acceptor <=> (8S)-3',8-Cyclo-7,8-dihydroguanosine 5'-triphosphate + 5'-Deoxyadenosine + L-Methionine + Acceptor (R09394, EC 4.1.99.22). Catalysed by GTP 3',8-cyclase: 110915092.
(2) (8S)-3',8-Cyclo-7,8-dihydroguanosine 5'-triphosphate => Precursor Z. (8S)-3',8-Cyclo-7,8-dihydroguanosine 5'-triphosphate + H2O <=> Precursor Z + Diphosphate (R11372, EC 4.6.1.17). Catalysed by cyclic pyranopterin monophosphate synthase: 110864837.
(3) Precursor Z => Molybdopterin. Precursor Z + 2 Thiocarboxy-[sulfur-carrier protein] <=> Molybdopterin + 2 Sulfur-carrier protein (R09395, EC 2.8.1.12). Catalysed by molybdopterin synthase catalytic subunit: 110886107.
(4) Molybdopterin => Adenylated molybdopterin. ATP + Molybdopterin <=> Diphosphate + Adenylated molybdopterin (R09726, EC 2.7.7.75). Catalysed by gephyrin: 110865639.
(5) Adenylated molybdopterin => Molybdoenzyme molybdenum cofactor. Adenylated molybdopterin + Molybdate <=> Molybdoenzyme molybdenum cofactor + AMP + H2O (R09735, EC 2.10.1.1). Catalysed by gephyrin: 110865639.

[Further reactions]
- GTP => 2,5-Diamino-6-(5-phospho-D-ribosylamino)pyrimidin-4(3H)-one. GTP + 4 H2O <=> Formate + 2,5-Diamino-6-(5-phospho-D-ribosylamino)pyrimidin-4(3H)-one + 2 Orthophosphate (R00425, EC 3.5.4.25). Catalysed by GTP cyclohydrolase II: 110881511; 3,4-dihydroxy 2-butanone 4-phosphate synthase / GTP cyclohydrolase II: 110867829, 110881511, 110885781, 110885782, 110917963.
- 7,8-Dihydroneopterin => 7,8-Dihydroxanthopterin. 7,8-Dihydroneopterin + Oxygen <=> 7,8-Dihydroxanthopterin + Formate + Glycolaldehyde (R11037, EC 1.13.11.81). Catalysed by 7,8-dihydroneopterin aldolase/epimerase/oxygenase: 110898218, 110940628.
- 7,8-Dihydroneopterin <=> 7,8-Dihydromonapterin (R11073, EC 5.1.99.8). Catalysed by 7,8-dihydroneopterin aldolase/epimerase/oxygenase: 110898218, 110940628.
- Dihydrofolate <=> Folate. Dihydrofolate + NAD+ <=> Folate + NADH + H+ (R02235, EC 1.5.1.3). Catalysed by dihydrofolate reductase: 110912216; dihydrofolate reductase / thymidylate synthase: 110900389, 110929462.
- Folate => Tetrahydrofolate. Tetrahydrofolate + 2 NAD+ <=> Folate + 2 NADH + 2 H+ (R00937, EC 1.5.1.3). Catalysed by dihydrofolate reductase: 110912216; dihydrofolate reductase / thymidylate synthase: 110900389, 110929462.
- Tetrahydrofolate <=> THF-L-glutamate. ATP + Tetrahydrofolate + L-Glutamate <=> ADP + Orthophosphate + THF-L-glutamate (R00942, EC 6.3.2.17). Catalysed by folylpolyglutamate synthase: 110872630, 110877709, 110885412.
- Folate => Tetrahydrofolate. Tetrahydrofolate + 2 NADP+ <=> Folate + 2 NADPH + 2 H+ (R00940, EC 1.5.1.3). Catalysed by dihydrofolate reductase: 110912216; dihydrofolate reductase / thymidylate synthase: 110900389, 110929462.
- Dihydrofolate <=> Folate. Dihydrofolate + NADP+ <=> Folate + NADPH + H+ (R02236, EC 1.5.1.3). Catalysed by dihydrofolate reductase: 110912216; dihydrofolate reductase / thymidylate synthase: 110900389, 110929462.
- 6-Pyruvoyltetrahydropterin => 6-Lactoyl-5,6,7,8-tetrahydropterin. 6-Lactoyl-5,6,7,8-tetrahydropterin + NADP+ <=> 6-Pyruvoyltetrahydropterin + NADPH + H+ (R04285, EC 1.1.1.184). Catalysed by carbonyl reductase 1: 110883647, 110911119, 110917661, 110939842.
- 4a-Hydroxytetrahydrobiopterin => Dihydrobiopterin. 4a-Hydroxytetrahydrobiopterin <=> Dihydrobiopterin + H2O (R04734, EC 4.2.1.96). Catalysed by 4a-hydroxytetrahydrobiopterin dehydratase: 110905005.
- 7,8-Dihydrobiopterin => Tetrahydrobiopterin. Tetrahydrobiopterin + NADP+ <=> 7,8-Dihydrobiopterin + NADPH + H+ (R11765, EC 1.5.1.3). Catalysed by dihydrofolate reductase: 110912216.
- Sepiapterin => 7,8-Dihydrobiopterin. 7,8-Dihydrobiopterin + NADP+ <=> Sepiapterin + NADPH + H+ (R02975, EC 1.1.1.184). Catalysed by carbonyl reductase 1: 110883647, 110911119, 110917661, 110939842.
- Molybdoenzyme molybdenum cofactor => Thio-molybdenum cofactor. Molybdoenzyme molybdenum cofactor + L-Cysteine + Reduced acceptor + H+ <=> Thio-molybdenum cofactor + L-Alanine + H2O + Acceptor (R11583, EC 2.8.1.9). Catalysed by molybdenum cofactor sulfurtransferase: 110890120.
- Chorismate => 4-Amino-4-deoxychorismate. Chorismate + L-Glutamine <=> 4-Amino-4-deoxychorismate + L-Glutamate (R01716, EC 2.6.1.85). Catalysed by para-aminobenzoate synthetase: 110871679.
- 4-Amino-4-deoxychorismate => 4-Aminobenzoate. 4-Amino-4-deoxychorismate <=> 4-Aminobenzoate + Pyruvate (R05553, EC 4.1.3.38). Catalysed by 4-amino-4-deoxychorismate lyase: 110929254, 110936335.
- THF-polyglutamate <=> THF-polyglutamate. ATP + THF-polyglutamate(n) + L-Glutamate <=> ADP + Orthophosphate + THF-polyglutamate(n+1) (R04241, EC 6.3.2.17). Catalysed by folylpolyglutamate synthase: 110872630, 110877709, 110885412.
- THF-polyglutamate => Tetrahydrofolate. THF-polyglutamate + (n-1) H2O <=> Tetrahydrofolate + (n-1) L-Glutamate (R04242, EC 3.4.19.9). Catalysed by gamma-glutamyl hydrolase: 110912906.

[Compounds on the reference map, across all species]
GTP; Tetrahydrofolate; 5-Phospho-alpha-D-ribose 1-diphosphate; 4-Hydroxybenzoate; Chorismate; Glycolaldehyde; Dihydrobiopterin; Tetrahydrobiopterin; Dihydrofolate; Folate; 4-Aminobenzoate; Sepiapterin; Dihydropteroate; 5,6,7,8-Tetrahydromethanopterin; 6-(Hydroxymethyl)-7,8-dihydropterin; 2,5-Diamino-6-(5-phospho-D-ribosylamino)pyrimidin-4(3H)-one; Pyrimidodiazepine; 7,8-Dihydrobiopterin; THF-polyglutamate; 6-Pyruvoyltetrahydropterin; 6-Lactoyl-5,6,7,8-tetrahydropterin; 6-Hydroxymethyl-7,8-dihydropterin diphosphate; 7,8-Dihydroneopterin; 7,8-Dihydroneopterin 3'-triphosphate; Formamidopyrimidine nucleoside triphosphate; 2,5-Diaminopyrimidine nucleoside triphosphate; Molybdopterin; Dihydroneopterin phosphate; Neopterin; 7,8-Dihydromethanopterin; 2,5-Diamino-6-(5'-triphosphoryl-3',4'-trihydroxy-2'-oxopentyl)-amino-4-oxopyrimidine; Biopterin; THF-L-glutamate; 4-Amino-4-deoxychorismate; 4a-Hydroxytetrahydrobiopterin; 7-Cyano-7-carbaguanine; 7-Aminomethyl-7-carbaguanine; Molybdoenzyme molybdenum cofactor; Precursor Z; Tetrahydrosarcinapterin; Adenylated molybdopterin; Guanylyl molybdenum cofactor; 6-Carboxy-5,6,7,8-tetrahydropterin; 7-Carboxy-7-carbaguanine; L-threo-Tetrahydrobiopterin; 4-(beta-D-Ribofuranosyl)aniline 5'-phosphate; N-[(7,8-Dihydropterin-6-yl)methyl]-4-(beta-D-ribofuranosyl)aniline 5'-phosphate; 7,8-Dihydroneopterin 2'-phosphate; 7,8-Dihydroneopterin 2',3'-cyclic phosphate; 5,6,7,8-Tetrahydromonapterin; 7,8-Dihydromonapterin; 7,8-Dihydroxanthopterin; 7,8-Dihydromonapterin 3'-triphosphate; 4-(beta-D-Ribofuranosyl)phenol 5'-phosphate; (8S)-3',8-Cyclo-7,8-dihydroguanosine 5'-triphosphate; Cytidylyl molybdenum cofactor; Thio-molybdenum cofactor; 6-(1'-Hydroxy-2'-oxopropyl)-tetrahydropterin

[Modules complete in this genome]
- Tetrahydrofolate biosynthesis, GTP => THF (M00126)
- Molybdenum cofactor biosynthesis, GTP => molybdenum cofactor (M00880)

[Related pathways]
- Purine metabolism; Phenylalanine, tyrosine and tryptophan biosynthesis; One carbon pool by folate
